Protein homeostasis > protein quality control > plastidial Hsp70 chaperone system > nucleotide exchange factor (CGE)
Dioscorea dumetorum, MapMan bin assignment (PLAZA 5.0)

Identifier: 19.1.4.3
Parent bin: Protein homeostasis > protein quality control > plastidial Hsp70 chaperone system

Genes assigned to this bin (3):
- DDU556G0861
- DDU256G0772
- DDU009G0065
